B4FG86
Organism: Zea mays

Ligands in cell-cell communication lists:
- A0A3L6FKI0: listed by PlantPhoneDB; from orthologs
- Zm00001eb123470: listed by PlantPhoneDB; from orthologs